autosomal dominant intellectual developmental disorder 77
Mus musculus, Rat Genome Database disease ontology annotations

An autosomal dominant intellectual developmental disorder that is characterized by global developmental delay that leads to mild to moderate intellectual disability and that has material basis in heterozygous mutation in the LRRC7 gene on chromosome 1q31.1.

Identifier: DOID:0081469
Synonyms: INTELLECTUAL DEVELOPMENTAL DISORDER, AUTOSOMAL DOMINANT 77
Parent terms: is a autosomal dominant intellectual developmental disorder
Evidence codes: ISO sequence orthology

Genes annotated directly (1):
- Lrrc7 (leucine rich repeat containing 7): ISO from OMIM; ISO from ClinVar PMID:25741868
